Tricarboxylic acid cycle in Paenibacillus aquistagni

Class: Carbohydrate metabolism. Proteins placed by automatic annotation (unreviewed entries).

Sub-pathway: oxaloacetate from (S)-malate (quinone route)
Step 1 of 1: malate dehydrogenase (quinone) (EC 1.1.5.4). Genes: mqo (SAMN06295960_1008, A0A1X7IZA2)
  (S)-malate + a quinone = a quinol + oxaloacetate [RHEA:46012]

Sub-pathway: isocitrate from oxaloacetate
Step 1 of 2: citrate synthase (unknown stereospecificity) (EC 2.3.3.16); citrate (Si)-synthase (EC 2.3.3.1). Genes: SAMN06295960_3663 (A0A1X7LKP1)
  oxaloacetate + acetyl-CoA + H2O = citrate + CoA + H(+) [RHEA:16845]
Step 2 of 2: aconitate hydratase (EC 4.2.1.3); 2-methylisocitrate dehydratase (EC 4.2.1.99). Genes: SAMN06295960_3293 (A0A1X7LD05)
  citrate = D-threo-isocitrate [RHEA:10336]
  (2S,3R)-3-hydroxybutane-1,2,3-tricarboxylate = 2-methyl-cis-aconitate + H2O [RHEA:17941]

Sub-pathway: succinate from succinyl-CoA (ligase route)
Step 1 of 1: succinate--CoA ligase (ADP-forming) (EC 6.2.1.5); succinate--CoA ligase (GDP-forming) (EC 6.2.1.4). Genes: sucD (SAMN06295960_0605, A0A1X7ILX4), sucC (SAMN06295960_0604, A0A1X7IM25)
  succinate + ATP + CoA = succinyl-CoA + ADP + phosphate [RHEA:17661]
  GTP + succinate + CoA = succinyl-CoA + GDP + phosphate [RHEA:22120]
